Organism: Saccharum spontaneum

Inferred computationally, by protein orthology, from the curated rice pathway; names of forms and residue numbers follow that pathway's proteins.

Steps:

1. Glutathione-disulfide reductase
Equation: GSSG + NADPH + H+ → 2 GSH + NADP+
Compartment: cytosol
Catalyst: Glutathione-disulfide reductase., glutathione-disulfide reductase (NADPH) activity (EC 1.8.1.7)
Where:
  GSSG = glutathione disulfide(2-)
  GSH = glutathionate(1-)
  Glutathione-disulfide reductase. = any of Homologues of glutathione-disulfide reductase (LOC_OS02G56850.1), Homologues of glutathione-disulfide reductase (LOC_OS03G06740.1)
  Homologues of glutathione-disulfide reductase (LOC_OS02G56850.1) = any of Sspon.04G0021790-1B, Sspon.04G0021790-1P, Sspon.04G0021790-3D, Sspon.04G0021790-2C
  Homologues of glutathione-disulfide reductase (LOC_OS03G06740.1) = any of Sspon.01G0003500-1A, Sspon.01G0003500-2B, Sspon.01G0003500-1P
Follows, from another pathway: glutathione peroxidase
Leads on, in another pathway, to: glutathione peroxidase

Participating genes (7): Sspon.01G0003500-1A, Sspon.01G0003500-1P, Sspon.01G0003500-2B, Sspon.04G0021790-1B, Sspon.04G0021790-1P, Sspon.04G0021790-2C, Sspon.04G0021790-3D

Name of the pathway: Glutathione redox reactions II
Plant Reactome R-SSP-1119298

Part of: Cofactor biosyntheses